Pathway: D-Amino acid metabolism - Prevotella denticola
KEGG pathway pdn00470
Organism: Prevotella denticola (Prokaryotes > Bacteria > Bacteroidota > Prevotella)
Genes are placed on KEGG's reference pathway by orthology. The organism may not use every step.
Class: Metabolism > Metabolism of other amino acids

## Reactions
  L-Alanine <=> D-Alanine (R00401, EC 5.1.1.1). Catalysed by Alr-MurF fusion protein: alr (HMPREF9137_2283).
  D-Alanine => D-Alanyl-D-alanine. ATP + 2 D-Alanine <=> ADP + Orthophosphate + D-Alanyl-D-alanine (R01150, EC 6.3.2.4). Catalysed by D-alanine-D-alanine ligase: HMPREF9137_0399.
  D-Glutamate => UDP-N-acetylmuramoyl-L-alanyl-D-glutamate. ATP + UDP-N-acetylmuramoyl-L-alanine + D-Glutamate <=> ADP + Orthophosphate + UDP-N-acetylmuramoyl-L-alanyl-D-glutamate (R02783, EC 6.3.2.9). Catalysed by UDP-N-acetylmuramoylalanine--D-glutamate ligase: murD (HMPREF9137_0788).
  L-Glutamate <=> D-Glutamate (R00260, EC 5.1.1.3). Catalysed by glutamate racemase: murI (HMPREF9137_0554).
  meso-2,6-Diaminoheptanedioate => L-Lysine. meso-2,6-Diaminoheptanedioate <=> L-Lysine + CO2 (R00451, EC 4.1.1.20). Catalysed by diaminopimelate decarboxylase: lysA (HMPREF9137_1033).
